# Tyrosine metabolism - Wansuia hejianensis
KEGG pathway whj00350
Organism: Wansuia hejianensis (Prokaryotes > Bacteria > Clostridia > Wansuia)
Genes are placed on KEGG's reference pathway by orthology. The organism may not use every step.
Class: Metabolism > Amino acid metabolism

## Reactions
- L-Tyrosine <=> 3-(4-Hydroxyphenyl)pyruvate. L-Tyrosine + 2-Oxoglutarate <=> 3-(4-Hydroxyphenyl)pyruvate + L-Glutamate (R00734, EC 2.6.1.1, 2.6.1.9). Catalysed by aspartate aminotransferase: H9Q79_03375, H9Q79_12495; histidinol-phosphate aminotransferase: H9Q79_07420, H9Q79_15180; aspartate aminotransferase: H9Q79_15495.
- 4-Hydroxyphenylacetaldehyde => 4-Hydroxyphenylethanol. 4-Hydroxyphenylethanol + NAD+ <=> 4-Hydroxyphenylacetaldehyde + NADH + H+ (R04304, EC 1.1.1.90). Catalysed by aryl-alcohol dehydrogenase: H9Q79_14540.
